LPS core biosynthesis in Pseudomonas cavernae

Class: Bacterial outer membrane biogenesis. Proteins placed by automatic annotation (unreviewed entries).

Member: D-glycero-beta-D-manno-heptose-7-phosphate kinase (EC 2.7.1.167); D-glycero-beta-D-manno-heptose 1-phosphate adenylyltransferase (EC 2.7.7.70). Genes: hldE (D3880_20185, A0A385Z7P4)
  D-glycero-beta-D-manno-heptose 7-phosphate + ATP = D-glycero-beta-D-manno-heptose 1,7-bisphosphate + ADP + H(+) [RHEA:27473]
  D-glycero-beta-D-manno-heptose 1-phosphate + ATP + H(+) = ADP-D-glycero-beta-D-manno-heptose + diphosphate [RHEA:27465]
Member: lipid IVA 3-deoxy-D-manno-octulosonic acid transferase (EC 2.4.99.12). Genes: D3880_20140 (A0A385Z744)
  lipid IVA (E. coli) + CMP-3-deoxy-beta-D-manno-octulosonate = alpha-Kdo-(2->6)-lipid IVA (E. coli) + CMP + H(+) [RHEA:28066]
Other members. Genes: rfaP (D3880_20240, A0A385Z765)
